DNA replication in Paeniglutamicibacter cryotolerans

Class: Genetic information processing. Proteins placed by automatic annotation (unreviewed entries).

Member: ribonucleoside-diphosphate reductase (EC 1.17.4.1). Genes: E9229_003255 (A0A839QKS6), E9229_003254 (A0A839QM99)
  a 2'-deoxyribonucleoside 5'-diphosphate + [thioredoxin]-disulfide + H2O = a ribonucleoside 5'-diphosphate + [thioredoxin]-dithiol [RHEA:23252]
